AGORA2 Syntrophus aciditrophicus SB: Alanine and aspartate metabolism
Organism: Syntrophus aciditrophicus SB
8 reactions and 11 genes.

- L-alanine + Water + Nicotinamide adenine dinucleotide <=> proton + Nicotinamide adenine dinucleotide - reduced + Ammonium + Pyruvate in the cytosol. Alanine dehydrogenase (EC 1.4.1.1), encoded by SYN_RS05565. MetaNetX MNXR81648.
- L-alanine <=> D-alanine in the cytosol. Alanine Racemase (EC 5.1.1.1), encoded by SYN_RS15120. Rhea 20252; KEGG R00401; MetaNetX MNXR95693.
- 2 D-alanine + ATP => ADP + D-Alanyl-D-alanine + proton + hydrogenphosphate in the cytosol. D-alanine--D-alanine ligase (EC 6.3.2.4), no gene assigned. MetaNetX MNXR614.
- L-aspartate + ATP + L-citrulline => AMP + N(omega)-(L-Arginino)succinate + proton + Diphosphate in the cytosol. Argininosuccinate Synthase (EC 6.3.4.5), encoded by SYN_RS06790 or SYN_RS06540. Rhea 10935; KEGG R01954; MetaNetX MNXR95949.
- N(omega)-(L-Arginino)succinate <=> L-arginine + Fumarate in the cytosol. Argininosuccinate Lyase (EC 4.3.2.1), encoded by SYN_RS06795. Rhea 24023; KEGG R01086; MetaNetX MNXR95948.
- L-aspartate + ATP + L-glutamine + Water => AMP + L-asparagine + L-glutamate + proton + Diphosphate in the cytosol. Asparagine Synthase (Glutamine-Hydrolysing) (EC 6.3.5.4), encoded by SYN_RS12320 or SYN_RS12380. Rhea 12231; KEGG R00578; MetaNetX MNXR96059.
- 2-Oxoglutarate + L-aspartate <=> L-glutamate + Oxaloacetate in the cytosol. Aspartate Transaminase (EC 2.6.1.1), encoded by SYN_RS12210 or SYN_RS07620 or SYN_RS07460. Rhea 21827; KEGG R00355; MetaNetX MNXR96079.
- L-aspartate => Fumarate + Ammonium in the cytosol. L-aspartase (EC 4.3.1.1), encoded by SYN_RS06225. Rhea 16604; KEGG R00490; MetaNetX MNXR96099.